Pathway: Naphthalene degradation - Ramlibacter tataouinensis
KEGG pathway rta00626
Organism: Ramlibacter tataouinensis (Prokaryotes > Bacteria > Betaproteobacteria > Ramlibacter)
Genes are placed on KEGG's reference pathway by orthology. The organism may not use every step.
Class: Metabolism > Xenobiotics biodegradation and metabolism

[Reactions]
Salicylate => 2,5-Dihydroxybenzoate. Salicylate + NADH + Oxygen + H+ <=> 2,5-Dihydroxybenzoate + NAD+ + H2O (R07709, EC 1.14.13.172). Catalysed by salicylate 5-hydroxylase large subunit: Rta_25990; salicylate 5-hydroxylase small subunit: Rta_25980.
Salicylate => 2,5-Dihydroxybenzoate. Salicylate + NADPH + Oxygen + H+ <=> 2,5-Dihydroxybenzoate + NADP+ + H2O (R07710, EC 1.14.13.172). Catalysed by salicylate 5-hydroxylase large subunit: Rta_25990; salicylate 5-hydroxylase small subunit: Rta_25980.
1-Hydroxymethylnaphthalene => 1-Naphthaldehyde. 1-Hydroxymethylnaphthalene + NAD+ <=> 1-Naphthaldehyde + NADH + H+ (R06917, EC 1.1.1.1). Catalysed by S-(hydroxymethyl)glutathione dehydrogenase / alcohol dehydrogenase: adhC (Rta_01030), Rta_01070.
(2-Naphthyl)methanol => 2-Naphthaldehyde. (2-Naphthyl)methanol + NAD+ <=> 2-Naphthaldehyde + NADH + H+ (R06927, EC 1.1.1.1). Catalysed by S-(hydroxymethyl)glutathione dehydrogenase / alcohol dehydrogenase: adhC, Rta_01070.
